MapMan bin: Solute transport > primary active transport > V-type ATPase complex > peripheral V1 subcomplex > subunit D
Species: Allium sativum
Database: MapMan bin assignment (PLAZA 5.0)
Identifier: 24.1.1.2.4
Parent bin: Solute transport > primary active transport > V-type ATPase complex > peripheral V1 subcomplex

Genes assigned to this bin (4):
- Asa4G01490
- Asa4G02890
- Asa4G02891
- Asa5G03388
